Organism: Brassica oleracea
Source: MapMan bin assignment (PLAZA 5.0)

Genes assigned to this bin (1):
- BolC6t39767H

MapMan bin: Photosynthesis > photophosphorylation > photosystem II > assembly > assembly factor (LPA3)
Identifier: 1.1.1.3.3
Parent bin: Photosynthesis > photophosphorylation > photosystem II > assembly
